Tetrahydrofolate biosynthesis in Mycolicibacterium iranicum

Class: Cofactor biosynthesis. Proteins placed by automatic annotation (unreviewed entries).

Sub-pathway: 2-amino-4-hydroxy-6-hydroxymethyl-7,8-dihydropteridine diphosphate from 7,8-dihydroneopterin triphosphate
Step 3 of 4: dihydroneopterin aldolase (EC 4.1.2.25); 7,8-dihydroneopterin oxygenase (EC 1.13.11.81). Genes: FHR72_003604 (A0A839Q7B3)
  7,8-dihydroneopterin = 6-hydroxymethyl-7,8-dihydropterin + glycolaldehyde [RHEA:10540]
  7,8-dihydroneopterin + O2 = 7,8-dihydroxanthopterin + glycolaldehyde + formate + H(+) [RHEA:45332]
Step 4 of 4: 2-amino-4-hydroxy-6-hydroxymethyldihydropteridine diphosphokinase (EC 2.7.6.3). Genes: FHR72_003603 (A0A839Q8Y8)
  6-hydroxymethyl-7,8-dihydropterin + ATP = (7,8-dihydropterin-6-yl)methyl diphosphate + AMP + H(+) [RHEA:11412]

Sub-pathway: 7,8-dihydrofolate from 2-amino-4-hydroxy-6-hydroxymethyl-7,8-dihydropteridine diphosphate and 4-aminobenzoate
Step 1 of 2: dihydropteroate synthase (EC 2.5.1.15). Genes: FHR72_003605 (A0A839Q7Y2)
  (7,8-dihydropterin-6-yl)methyl diphosphate + 4-aminobenzoate = 7,8-dihydropteroate + diphosphate [RHEA:19949]

Sub-pathway: 5,6,7,8-tetrahydrofolate from 7,8-dihydrofolate
Step 1 of 1: dihydrofolate reductase (EC 1.5.1.3). Genes: FHR72_001613 (A0A839Q6Z3)
  (6S)-5,6,7,8-tetrahydrofolate + NADP(+) = 7,8-dihydrofolate + NADPH + H(+) [RHEA:15009]

Not placed at a step:
Other members. Genes: FHR72_004985 (A0A839QG43)
